Organism: Enterococcus ratti. Proteins placed by automatic annotation (unreviewed entries).

Sub-pathway: D-ribose 5-phosphate from beta-D-ribopyranose
Step 1 of 2: D-ribose pyranase (EC 5.4.99.62). Genes: rbsD (RV14_GL002234, A0A1L8WNP9)
  beta-D-ribopyranose = beta-D-ribofuranose [RHEA:25432]

Not placed at a step:
Member: deoxyribokinase (EC 2.7.1.229). Genes: deoK (RV14_GL002233, A0A1L8WNQ7)
  2-deoxy-D-ribose + ATP = 2-deoxy-D-ribose 5-phosphate + ADP + H(+) [RHEA:30871]

Pathway: D-ribose degradation (carbohydrate metabolism) in Enterococcus ratti.
